CTP biosynthesis via de novo pathway in Coccidioides immitis RS

Class: Pyrimidine metabolism. Proteins placed by automatic annotation (unreviewed entries).

Sub-pathway: CTP from UDP
Step 2 of 2: CTP synthase (glutamine hydrolyzing) (EC 6.3.4.2). Genes: CIMG_05498 (J3KFQ3)
  UTP + L-glutamine + ATP + H2O = CTP + L-glutamate + ADP + phosphate + 2 H(+) [RHEA:26426]
